Organism: Oryza alta
Source: MapMan bin assignment (PLAZA 5.0)

Genes assigned to this bin (2):
- GWHGAZTO032884
- GWHGAZTO081913

MapMan bin: Protein biosynthesis > aminoacyl-tRNA synthetase activities > arginine-tRNA ligase
Identifier: 17.2.2
Parent bin: Protein biosynthesis > aminoacyl-tRNA synthetase activities
